L-lysine degradation via saccharopine pathway in Volvox africanus

Class: Amino-acid degradation. Proteins placed by automatic annotation (unreviewed entries).

Sub-pathway: glutaryl-CoA from L-lysine
Step 6 of 6: dihydrolipoyllysine-residue succinyltransferase (EC 2.3.1.61). Genes: Vafri_8984 (A0A8J4B7S7)
  N(6)-[(R)-dihydrolipoyl]-L-lysyl-[protein] + succinyl-CoA = N(6)-[(R)-S(8)-succinyldihydrolipoyl]-L-lysyl-[protein] + CoA [RHEA:15213]
